One subsystem of 2763667.3 (emmamglass/ProbioticsAndWomensHealth), a genome-scale metabolic model of Wansuia hejianensis: 13 reactions and 23 genes.
The model file names no subsystems; reactions are grouped by the subsystem or pathway that their identifiers have in BiGG, VMH, KEGG or MetaCyc, so a group may be only a fragment of its pathway.
The model names genes by KEGG entries, such as vei:Veis_0353. These are probably homologs, not this organism's own genes.

1. 2-phenylacetamide amidohydrolase, EC 3.5.1.4
   2-Phenylacetamide + H2O + H+ ⇌ PACT + NH3  (cytosol)
   Genes: vei:Veis_0353 or lagg:B0E33_10030

2. Phenylacetate-Coa Ligase, EC 6.2.1.30
   ATP + CoA + PACT → PPi + AMP + 2 H+ + Phenylacetyl-CoA  (cytosol)
   Genes: plu:plu4180 or dba:Dbac_1405 or dwd:DSCW_47150 or dov:DSCO28_35770 or dalk:DSCA_28400

3. R09840, EC 3.1.2.-
   Phenylacetyl-CoA + H2O → 2-phenylacetate + CoA + H+  (cytosol)
   Genes: lua:D4A81_05975

4. 4-Hydroxy-2-Oxopentanoate Pyruvate-Lyase (Acetaldehyde-Forming), EC 4.1.3.39
   Pyruvate + Acetaldehyde ⇌ 4-Hydroxy-2-oxovalerate  (cytosol)
   Genes: ruj:E5Z56_01690 or ruj:E5Z56_02990 or marc:AR505_0545

5. Phenylethylalcohol:NAD+ oxidoreductase, EC 1.1.1.1, 1.1.1.90
   alpha-Tolualdehyde + NADH + H+ ⇌ 2-phenylethanol + NAD  (cytosol)
   Genes: cls:CXIVA_04860

6. Phenylpropanoate:NAD+ delta2-oxidoreductase, EC 1.3.1.31
   (E)-Cinnamate + NADH + H+ ⇌ Phenylpropanoate + NAD  (cytosol)
   Genes: twi:Thewi_0323

7. Caffeoyl-CoA O-methyltransferase, EC 2.1.1.104
   Caffeoyl-CoA + S-Adenosyl-L-methionine ⇌ Feruloyl-CoA + S-Adenosyl-homocysteine + H+  (cytosol)
   Genes: bce:BC4378

8. 2-hydroxy-6-ketononotrienedioate hydrolase, EC 3.7.1.-, 3.7.1.14
   2-Hydroxy-6-ketononatrienedioate + H2O → Oxopent-4-enoate + H+ + Fumarate  (cytosol)
   Genes: nga:Ngar_c35080

9. 2-Hydroxy-6-Oxonona-2,4-Diene-1,9-Dioate Succinylhydrolase, EC 3.7.1.-, 3.7.1.14
   2-Hydroxy-6-oxonona-2,4-diene-1,9-dioate + H2O → Succinate + H+ + Oxopent-4-enoate  (cytosol)
   Genes: nga:Ngar_c35080

10. Phenylalanine Transaminase, EC 2.6.1.1, 2.6.1.5, 2.6.1.57
   L-Glutamate + Phenylpyruvate ⇌ 2-Oxoglutarate + L-Phenylalanine  (cytosol)
   Genes: mdv:C5Q96_00430 or amt:Amet_0504 or cle:Clole_3433 or ccel:CCDG5_1034 or cia:BEN51_06505 or rim:ROI_38050

11. 2,3-Dehydroadipyl-Coa Hydratase, EC 4.2.1.17
   (3S)-3-Hydroxyadipyl-CoA ⇌ 5-Carboxy-2-pentenoyl-CoA + H2O  (cytosol)
   Genes: dex:HWD60_13890

12. 3-Hydroxyadipyl-Coa Dehydrogenase, EC 1.1.1.157, 1.1.1.35
   NAD + (3S)-3-Hydroxyadipyl-CoA ⇌ 3-Oxoadipyl-CoA + NADH + H+  (cytosol)
   Genes: ehl:EHLA_0165

13. Succinyl-CoA:acetyl-CoA C-acyltransferase, EC 2.3.1.-, 2.3.1.16, 2.3.1.174
   Acetyl-CoA + Succinyl-CoA ⇌ 3-Oxoadipyl-CoA + CoA  (cytosol)

Subsystem: Phenylalanine metabolism